Folate metabolism in Stenotrophomonas maltophilia ATCC 19867
Subsystem of AGORA2 Stenotrophomonas maltophilia ATCC 19867, a genome-scale metabolic model of Stenotrophomonas maltophilia ATCC 19867, version 2.01. It holds 34 reactions and 29 genes.

- chorismate + L-glutamine -> 4-amino-4-deoxychorismate + L-glutamate in the cytosol. 4-amino-4-deoxychorismate synthase (EC 2.6.1.85), encoded by 1279018.3.3743_22.peg or 1279018.3.514_21.peg.
- 4-amino-4-deoxychorismate -> 4-Aminobenzoate + H+ + Pyruvate in the cytosol. 4-aminobenzoate synthase (EC 4.1.3.38), encoded by 1279018.3.3496.peg.
- 2-Amino-4-hydroxy-6-hydroxymethyl-7,8-dihydropteridine + 4-Aminobenzoate -> Dihydropteroate + H2O in the cytosol. dihydropteroate synthase (EC 2.5.1.15), encoded by (folP or folP) or aroA.
- ATP + Dihydropteroate + L-glutamate -> ADP + 7,8-Dihydrofolate + H+ + phosphate in the cytosol. dihydrofolate synthase (EC 6.3.2.12), encoded by 1279018.3.3808_11_19.peg.
- 7,8-Dihydrofolate + NADP+ <-> Folate + NADPH in the cytosol. dihydrofolate reductase (EC 1.5.1.3), encoded by G370_RS0111115 or G370_RS0113710 or G370_RS0111115.
- 2 NAD+ + 5,6,7,8-Tetrahydrofolate <-> Folate + H+ + 2 NADH in the cytosol. tetrahydrofolate NAD oxidoreductase (EC 1.5.1.3), encoded by G370_RS0111115.
- Folate + H+ + 2 NADPH -> 2 NADP+ + 5,6,7,8-Tetrahydrofolate in the cytosol. tetrahydrofolate NADP oxidoreductase, reversed (EC 1.5.1.3), encoded by G370_RS0111115.
- 5-formyltetrahydrofolate(2-) + L-glutamate <-> H+ + N-Formyl-L-glutamate + 5,6,7,8-Tetrahydrofolate in the cytosol. 5-Formyltetrahydrofolate:L-glutamate N-formiminotransferase, encoded by fmt or fmt.
- 7,8-Dihydrofolate + H+ + NADPH <-> NADP+ + 5,6,7,8-Tetrahydrofolate in the cytosol. Dihydrofolate Reductase (EC 1.5.1.3), encoded by 1279018.3.1459_12.peg.
- ATP + L-glutamate + 5,6,7,8-Tetrahydrofolate -> ADP + H+ + phosphate + Tetrahydrofolyl-[Glu](2) in the cytosol. TetrahydrofolateL-glutamate gamma-ligase (ADP-forming) (EC 6.3.2.17), encoded by 1279018.3.3808_11_19.peg.
- 5-Formiminotetrahydrofolate + L-glutamate <-> N-Formimidoyl-L-glutamate + H+ + 5,6,7,8-Tetrahydrofolate in the cytosol. Glutamate formiminotransferase (EC 2.1.2.5) @ Glutamate formyltransferase, encoded by fmt or fmt.
- Glycine + NAD+ + 5,6,7,8-Tetrahydrofolate -> CO2 + 5,10-Methylenetetrahydrofolate + NADH + Ammonium in the cytosol. Glycine Cleavage System (EC 2.1.2.10), encoded by purN or purN.
- 5-Methyltetrahydrofolate + NADP+ <-> 2 H+ + 5,10-Methylenetetrahydrofolate + NADPH in the cytosol. methylenetetrahydrofolate reductase NADPH2 (EC 1.5.1.20), encoded by G370_RS0105855 or G370_RS0105855 or metF.
- 5,10-Methylenetetrahydrofolate + NADP+ <-> 5,10-Methenyltetrahydrofolate + NADPH in the cytosol. Methylenetetrahydrofolate Dehydrogenase (NADP) (EC 1.5.1.5), encoded by folD and folD.
- 5-formyltetrahydrofolate(2-) + H+ <-> H2O + 5,10-Methenyltetrahydrofolate in the cytosol. aminomethyltransferase, encoded by purN or purN.
- H2O + 5,10-Methenyltetrahydrofolate <-> 10-Formyltetrahydrofolate + H+ in the cytosol. Methenyltetrahydrofolate Cyclohydrolase (EC 3.5.4.9), encoded by folD and folD.
- 10-Formyltetrahydrofolate + ATP + 4 L-glutamate -> 10-formyltetrahydrofolate-[Glu](5) + ADP + 3 H2O + H+ + phosphate in the cytosol. Folylpolyglutamate Synthetase (10Fthf) (EC 6.3.2.17), encoded by folC and folC.
- 10-Formyltetrahydrofolate + H2O -> Formate + H+ + 5,6,7,8-Tetrahydrofolate in the cytosol. formyltetrahydrofolate deformylase (EC 3.5.1.10), encoded by purU or purU.
- ATP + 7,8-Dihydrofolate + Formate <-> 10-Formyldihydrofolate + ADP + phosphate in the cytosol. Formate:dihydrofolate ligase (ADP-forming), encoded by queC.
- N2-Formyl-N1-(5-phospho-D-ribosyl)glycinamide + 2 H+ + 5,6,7,8-Tetrahydrofolate <-> N1-(5-Phospho-D-ribosyl)glycinamide + H2O + 5,10-Methenyltetrahydrofolate in the cytosol. rxn03005, encoded by purN or purN.
- 7,8-Dihydrofolate + NAD+ <-> Folate + NADH in the cytosol. Dihydrofolate:NAD+ Oxidoreductase (EC 1.5.1.3), encoded by G370_RS0111115.
- 7,8-Dihydrofolate + H+ + NADH -> NAD+ + 5,6,7,8-Tetrahydrofolate in the cytosol. 5, 6, 7, 8-Tetrahydrofolate:NAD+ Oxidoreductase (EC 1.5.1.3), encoded by G370_RS0111115.
- 2-Amino-4-hydroxy-6-hydroxymethyl-7,8-dihydropteridine diphosphate + 4-Aminobenzoate -> Dihydropteroate + Diphosphate in the cytosol. dihydropteroate synthase (EC 2.5.1.15), encoded by 1279018.3.3108.peg.
- 7,8-dihydroneopterin 3-triphosphate(4-) + 3 H2O -> Dihydroneopterin + 2 H+ + 3 phosphate in the cytosol. alkaline phosphatase (Dihydroneopterin) (EC 3.1.3.1), encoded by G370_RS0110950 or G370_RS0106470 or G370_RS0110950 or G370_RS0100610.
- Dihydroneopterin -> 2-Amino-4-hydroxy-6-hydroxymethyl-7,8-dihydropteridine + glycolaldehyde in the cytosol. dihydroneopterin aldolase (EC 4.1.2.25), encoded by 1279018.3.3928_7.peg.
- 2-Amino-4-hydroxy-6-hydroxymethyl-7,8-dihydropteridine + ATP -> 2-Amino-4-hydroxy-6-hydroxymethyl-7,8-dihydropteridine diphosphate + AMP + H+ in the cytosol. 2-amino-4-hydroxy-6-hydroxymethyldihydropteridine diphosphokinase (EC 2.7.6.3), encoded by 1279018.3.2043.peg or 1279018.3.818.peg.
- meso-2,6-Diaminoheptanedioate + H2O + NADP+ <-> H+ + L-2-Amino-6-oxopimelate + NADPH + Ammonium in the cytosol. Meso-diaminopimelate D-dehydrogenase (EC 1.4.1.16), encoded by 1279018.3.3632.peg.
- 7,8-dihydroneopterin 3-triphosphate(4-) + H2O -> Dihydroneopterin monophosphate + H+ + Diphosphate in the cytosol. Dihydroneopterin triphosphate pyrophosphatase (EC 3.6.1.-), no gene assigned.
- Dihydroneopterin monophosphate + H2O -> Dihydroneopterin + phosphate in the cytosol. Dihydroneopterin monophosphate dephosphorylase (EC 3.6.1.-), no gene assigned.
- 5-formyltetrahydrofolate(2-) + ATP -> ADP + 5,10-Methenyltetrahydrofolate + phosphate in the cytosol. 5-Formethyltetrahydrofolate Cyclo-Ligase (EC 6.3.3.2), encoded by (G370_RS0118975 or G370_RS0118975) or (G370_RS0117600 or G370_RS0117600 or G370_RS0108640).
- GTP + H2O -> Formamidopyrimidine nucleoside triphosphate in the cytosol. GTP 7, 8-8, 9-Dihydrolase (EC 3.5.4.16), encoded by folE.
- Formamidopyrimidine nucleoside triphosphate + H2O -> 2,5-Diaminopyrimidine nucleoside triphosphate + Formate + H+ in the cytosol. Formamidopyrimidine Nucleoside Triphosphate 7, 8-8, 9-Dihydrolase (EC 3.5.4.16), encoded by folE.
- 2,5-Diaminopyrimidine nucleoside triphosphate -> 2,5-Diamino-6-(5-triphosphoryl-3,4-trihydroxy-2-oxopentyl)- amino-4-oxopyrimidine in the cytosol. GTP 7, 8-8, 9-Dihydrolase (EC 3.5.4.16), encoded by folE.
- 7,8-dihydroneopterin 3-triphosphate(4-) + H2O -> 2,5-Diamino-6-(5-triphosphoryl-3,4-trihydroxy-2-oxopentyl)- amino-4-oxopyrimidine in the cytosol. 2-Amino-4-Hydroxy-6- (Erythro-1, 2, 3-Trihydroxypropyl) Dihydropteridine Triphosphate 7, 8-8, 9-Dihydrolase (EC 3.5.4.16), encoded by folE.